Organism: Rhodopseudomonas faecalis. Proteins placed by automatic annotation (unreviewed entries).

Sub-pathway: heme O from protoheme
Step 1 of 1: heme o synthase (EC 2.5.1.141). Genes: ctaB (BJ122_10983, A0A318TDA3)
  heme b + (2E,6E)-farnesyl diphosphate + H2O = Fe(II)-heme o + diphosphate [RHEA:28070]

Pathway: heme O biosynthesis (porphyrin-containing compound metabolism) in Rhodopseudomonas faecalis.
